One subsystem of EMBL GEMs Flaviramulus ichthyoenteri Th78, a genome-scale metabolic model of Flaviramulus ichthyoenteri Th78: 3 reactions and 3 genes.
The model file names no subsystems; reactions are grouped by the subsystem or pathway that their identifiers have in BiGG, VMH, KEGG or MetaCyc, so a group may be only a fragment of its pathway.

1. Acyl Carrier Protein Synthase, EC 3.6.1.-
   CoA + H2O => 2 H+ + Pantetheine 4'-phosphate + Adenosine 3',5'-bisphosphate  (cytosol)
   Genes: WP_034043862.1

2. Oxygen Independent coproporphyrinogen-III oxidase
   2 S-Adenosyl-L-methionine + Coproporphyrinogen III + 2 NADPH + 2 Ferredoxin (oxidized form 4:2) => 2 CO2 + 2 5'-Deoxyadenosine + 2 H+ + 2 L-Methionine + 2 NADP+ + Protoporphyrinogen IX + 2 Ferredoxin (reduced form 4:2)  (cytosol)
   Genes: WP_034041785.1

3. Phosphopantothenate-cysteine ligase, EC 6.3.2.5
   D-4'-Phosphopantothenate + CTP + L-Cysteine => N-((R)-4-Phosphopantothenoyl)-L-cysteine + CDP + H+ + Phosphate  (cytosol)
   Genes: WP_034040271.1

Subsystem: Vitamins and Cofactor Biosynthesis